Organism: Triticum dicoccoides
Source: MapMan bin assignment (PLAZA 5.0)

Channel (2):
- TRIDC4AG013010
- TRIDC4BG037360

Receptor GTPase (8):
- LOC119274886 (translocase of chloroplast 132, chloroplastic-like)
- LOC119307976 (translocase of chloroplast 90, chloroplastic-like)
- LOC119326295 (translocase of chloroplast 159, chloroplastic-like)
- LOC119338637 (translocase of chloroplast 120, chloroplastic-like)
- TRIDC1AG017150
- TRIDC4AG053520
- TRIDC5AG017990
- TRIDC5BG076670

Receptor GTPase (2):
LOC119285072 LOC119291047

Preprotein receptor (2):
- TRIDC4AG042200
- TRIDC4BG006770

Regulatory factor (3):
TRIDC7BG065630, TRIDC7BG065430, TRIDC7BG065610

Regulatory kinase (1):
- LOC119334533 (E3 ubiquitin-protein ligase KEG-like)

MapMan bin: Protein translocation > chloroplast > outer envelope TOC translocation system
Identifier: 23.1.2
Parent bin: Protein translocation > chloroplast
Child terms with annotated genes: Protein translocation > chloroplast > outer envelope TOC translocation system > translocation channel (Toc75-III) (2); Protein translocation > chloroplast > outer envelope TOC translocation system > receptor GTPase (Toc90/120/132/159) (8); Protein translocation > chloroplast > outer envelope TOC translocation system > receptor GTPase (Toc33/Toc34) (2); Protein translocation > chloroplast > outer envelope TOC translocation system > preprotein receptor (Toc64-III) (2); Protein translocation > chloroplast > outer envelope TOC translocation system > regulatory factor (Toc12) (3); Protein translocation > chloroplast > outer envelope TOC translocation system > regulatory kinase (KOG1) (1)
